# Glyoxylate and dicarboxylate metabolism - Actinoalloteichus fjordicus
KEGG pathway acad00630
Organism: Actinoalloteichus fjordicus (Prokaryotes > Bacteria > Actinomycetota > Actinoalloteichus)
Genes are placed on KEGG's reference pathway by orthology. The organism may not use every step.
Class: Metabolism > Carbohydrate metabolism

[Glyoxylate cycle (module M00012, complete in this genome)]
(1) Acetyl-CoA + Oxaloacetate <=> Citrate. Citrate + CoA <=> Acetyl-CoA + H2O + Oxaloacetate (R00351, EC 2.3.3.1). Catalysed by citrate synthase: UA74_14135, UA74_14140, UA74_28230.
(2) Citrate <=> cis-Aconitate. Citrate <=> cis-Aconitate + H2O (R01325, EC 4.2.1.3). Catalysed by aconitate hydratase: UA74_11475.
(3) cis-Aconitate <=> Isocitrate. Isocitrate <=> cis-Aconitate + H2O (R01900, EC 4.2.1.3). Catalysed by aconitate hydratase: UA74_11475.
(4) Isocitrate => Glyoxylate. Isocitrate <=> Succinate + Glyoxylate (R00479, EC 4.1.3.1). Catalysed by isocitrate/methylisocitrate lyase: UA74_04240.
(5) Acetyl-CoA + Glyoxylate <=> (S)-Malate. (S)-Malate + CoA <=> Acetyl-CoA + H2O + Glyoxylate (R00472, EC 2.3.3.9). Catalysed by malate synthase: UA74_27955.
(6) (S)-Malate <=> Oxaloacetate. (S)-Malate + NAD+ <=> Oxaloacetate + NADH + H+ (R00342, EC 1.1.1.37). Catalysed by malate dehydrogenase: UA74_27580.

[Photorespiration (module M00532, partly present)]
(1) D-Ribulose 1,5-bisphosphate => 2-Phosphoglycolate + 3-Phospho-D-glycerate. Reaction R03140. No gene is listed for this step.
(2) 2-Phosphoglycolate => Glycolate. 2-Phosphoglycolate + H2O <=> Glycolate + Orthophosphate (R01334, EC 3.1.3.18). Catalysed by phosphoglycolate phosphatase: UA74_28380.
(3) Glycolate + Oxygen <=> Glyoxylate + Hydrogen peroxide (R00475, EC 1.1.3.15). Catalysed by glycolate dehydrogenase FAD-linked subunit: UA74_29500.
(4) Hydrogen peroxide => Oxygen. 2 Hydrogen peroxide <=> Oxygen + 2 H2O (R00009, EC 1.11.1.6). Catalysed by catalase: UA74_01105, UA74_13155.
(5) From the product of step 3: Glyoxylate + L-Glutamate => 2-Oxoglutarate + Glycine. Glycine + 2-Oxoglutarate <=> Glyoxylate + L-Glutamate (R00372, EC 2.6.1.44, 2.6.1.-). Catalysed by alanine-glyoxylate transaminase / serine-glyoxylate transaminase / serine-pyruvate transaminase: UA74_10325; 2-aminoadipate transaminase: UA74_30270.
Alternative to step 5: Glyoxylate => Glycine. L-Alanine + Glyoxylate <=> Pyruvate + Glycine (R00369, EC 2.6.1.44, 2.6.1.-). Catalysed by alanine-glyoxylate transaminase / serine-glyoxylate transaminase / serine-pyruvate transaminase: UA74_10325; 2-aminoadipate transaminase: UA74_30270.
(6) Glycine => L-Serine. 5,10-Methylenetetrahydrofolate + Glycine + H2O <=> Tetrahydrofolate + L-Serine (R00945, EC 2.1.2.1). Catalysed by glycine hydroxymethyltransferase: UA74_07020.
(7) L-Serine + Glyoxylate <=> Hydroxypyruvate + Glycine (R00588, EC 2.6.1.45). Catalysed by alanine-glyoxylate transaminase / serine-glyoxylate transaminase / serine-pyruvate transaminase: UA74_10325.
(8) Hydroxypyruvate => D-Glycerate. Reaction R01388 or R01392. No gene is listed for this step.
(9) D-Glycerate => 3-Phospho-D-glycerate. Reaction R01514. No gene is listed for this step.
(10) From the product of step 7: Glycine => Ammonia. Glycine + Tetrahydrofolate + NAD+ <=> 5,10-Methylenetetrahydrofolate + Ammonia + CO2 + NADH + H+ (R01221, EC 1.4.1.27). Catalysed by glycine cleavage system P protein (glycine dehydrogenase): UA74_11405; dihydrolipoyl dehydrogenase: UA74_06120, UA74_25065; glycine cleavage system T protein (aminomethyltransferase): UA74_25045; glycine cleavage system H protein: UA74_11380.

[Propanoyl-CoA metabolism, propanoyl-CoA => succinyl-CoA (module M00741, partly present)]
(1) Propanoyl-CoA => (S)-Methylmalonyl-CoA. ATP + Propanoyl-CoA + HCO3- <=> ADP + Orthophosphate + (S)-Methylmalonyl-CoA (R01859, EC 6.4.1.3). Catalysed by acetyl-CoA/propionyl-CoA/long-chain acyl-CoA carboxylase, biotin carboxylase, biotin carboxyl carrier protein: UA74_26940; propionyl-CoA/long-chain acyl-CoA carboxylase carboxyl transferase subunit: UA74_26865; acyl-CoA carboxylase epsilon subunit: UA74_26870.
(2) (S)-Methylmalonyl-CoA => (R)-Methylmalonyl-CoA. (R)-Methylmalonyl-CoA <=> (S)-Methylmalonyl-CoA (R02765, EC 5.1.99.1). Catalysed by methylmalonyl-CoA/ethylmalonyl-CoA epimerase: UA74_07185.
(3) (R)-Methylmalonyl-CoA <=> Succinyl-CoA (R00833, EC 5.4.99.2). Catalysed by methylmalonyl-CoA mutase, N-terminal domain: UA74_27205.

[Further reactions]
Acetyl-CoA => Acetoacetyl-CoA. 2 Acetyl-CoA <=> CoA + Acetoacetyl-CoA (R00238, EC 2.3.1.9). Catalysed by acetyl-CoA C-acetyltransferase: UA74_03840, UA74_07195.
(2S)-Ethylmalonyl-CoA <=> (2R)-Ethylmalonyl-CoA (R09979, EC 5.1.99.1). Catalysed by methylmalonyl-CoA/ethylmalonyl-CoA epimerase: UA74_07185.
Formate <=> CO2. Formate + NAD+ <=> H+ + CO2 + NADH (R00519, EC 1.17.1.9). Catalysed by formate dehydrogenase: UA74_17085.
2-Oxoglutarate + Glyoxylate => 2-Hydroxy-3-oxoadipate. 2-Hydroxy-3-oxoadipate + CO2 <=> 2-Oxoglutarate + Glyoxylate (R00474, EC 2.2.1.5). Catalysed by multifunctional 2-oxoglutarate metabolism enzyme: UA74_26275.
Glycolate => Glyoxylate. Glycolate + Acceptor <=> Glyoxylate + Reduced acceptor (R00476, EC 1.1.99.14). Catalysed by glycolate dehydrogenase FAD-linked subunit: UA74_29500.
L-Glutamate => L-Glutamine. ATP + L-Glutamate + Ammonia <=> ADP + Orthophosphate + L-Glutamine (R00253, EC 6.3.1.2). Catalysed by glutamine synthetase: UA74_25110, UA74_25155.
D-Glycerate => 2-Phospho-D-glycerate. D-Glycerate + ATP <=> 2-Phospho-D-glycerate + ADP (R08572, EC 2.7.1.165). Catalysed by glycerate 2-kinase: UA74_21810, UA74_25005.
Acetate => Acetyl-CoA. ATP + Acetate + CoA <=> AMP + Diphosphate + Acetyl-CoA (R00235, EC 6.2.1.1). Catalysed by acetyl-CoA synthetase: UA74_01320.
4-Hydroxy-2-oxoglutarate <=> Pyruvate + Glyoxylate (R00470, EC 4.1.3.42). Catalysed by 2-dehydro-3-deoxyphosphogluconate aldolase / (4S)-4-hydroxy-2-oxoglutarate aldolase: UA74_08550, UA74_13350, UA74_19535, UA74_22730.
N-Formylderivatives => Formate. 10-Formyltetrahydrofolate + H2O <=> Formate + Tetrahydrofolate (R00944, EC 3.5.1.10). Catalysed by formyltetrahydrofolate deformylase: UA74_02150.
meso-Tartaric acid <=> 2-Hydroxy-3-oxosuccinate. meso-Tartaric acid + NAD+ <=> 2-Hydroxy-3-oxosuccinate + NADH + H+ (R02545, EC 1.1.1.93). Catalysed by tartrate dehydrogenase/decarboxylase / D-malate dehydrogenase: UA74_21260.
(R,R)-Tartaric acid <=> 2-Hydroxy-3-oxosuccinate. (R,R)-Tartaric acid + NAD+ <=> 2-Hydroxy-3-oxosuccinate + NADH + H+ (R06180, EC 1.1.1.93). Catalysed by tartrate dehydrogenase/decarboxylase / D-malate dehydrogenase: UA74_21260.

[Compounds on the reference map, across all species]
Oxygen; CO2; Ammonia; Pyruvate; Acetyl-CoA; L-Glutamate; 2-Oxoglutarate; Hydrogen peroxide; Acetate; Oxaloacetate; Glycine; Succinate; Glyoxylate; Formate; L-Glutamine; L-Serine; Succinyl-CoA; Propanoyl-CoA; Glycerone phosphate; Butanoyl-CoA; (S)-Malate; Citrate; Glycolate; Hydroxypyruvate; 3-Phospho-D-glycerate; Oxalate; D-Glycerate; Glycolaldehyde; Isocitrate; Oxalyl-CoA; Acetoacetyl-CoA; cis-Aconitate; meso-Tartaric acid; 2-Phospho-D-glycerate; (S)-Methylmalonyl-CoA; Formyl-CoA; Crotonoyl-CoA; Pentanoyl-CoA; (R,R)-Tartaric acid; Dihydroxyfumarate; 2-Phosphoglycolate; 4-Hydroxy-2-oxoglutarate; 2-Hydroxy-3-oxopropanoate; D-Ribulose 1,5-bisphosphate; (R)-Methylmalonyl-CoA; Ethylene glycol; Mesaconate; 3-Ethylmalate; 3-Oxalomalate; 3-Propylmalate; Formyl phosphate; 2-Hydroxy-3-oxoadipate; 2-Hydroxy-3-oxosuccinate; trans-2,3-Epoxysuccinate; (R)-3-Hydroxybutanoyl-CoA; L-threo-3-Methylaspartate; L-Malyl-CoA; L-erythro-3-Methylmalyl-CoA; 2-Methylfumaryl-CoA; N-Formylderivatives; (2S)-Ethylmalonyl-CoA; (2S)-Methylsuccinyl-CoA; (2R)-Ethylmalonyl-CoA; D-Ribulose 1-phosphate

[Modules complete in this genome]
Glyoxylate cycle (M00012)
Glycine cleavage system (M00621)

[Related pathways]
Glycolysis / Gluconeogenesis; Citrate cycle (TCA cycle); Pentose phosphate pathway; Ascorbate and aldarate metabolism; Fatty acid degradation; Purine metabolism; Alanine, aspartate and glutamate metabolism; Glycine, serine and threonine metabolism; Pyruvate metabolism; Carbon fixation by Calvin cycle; Vitamin B6 metabolism; Nitrogen metabolism
